A KEGG organism pathway
Organism: Janibacter sp. YB324 (Prokaryotes > Bacteria > Actinomycetota > Janibacter)
Genes are placed on KEGG's reference pathway by orthology. The organism may not use every step.
Only part of this genome's gene assignments is listed here.

[Interactions and regulation (reference wiring, genes placed by orthology)]
- bla inhibits beta-Lactam antibiotics.
- beta-Lactam antibiotics inhibits mrdA and H7A72_05765 [ftsI].
- beta-Lactam antibiotics activates H7A72_14400 [blaR1].

[Genes]
- H7A72_12365: glycoside hydrolase family 3 protein [K01207; EC 3.2.1.52]
- H7A72_14400: M56 family metallopeptidase [K02172]
- H7A72_05765: penicillin-binding protein 2 [K03587; EC 3.4.16.4]
- mrdA (H7A72_10320): penicillin-binding protein 2 [K05515; EC 3.4.16.4]
- bla (H7A72_15130): class A beta-lactamase [K17836; EC 3.5.2.6]

This pathway is beta-Lactam resistance - Janibacter sp. YB324.
KEGG pathway jay01501
Class: Human Diseases > Drug resistance: antimicrobial

The beta-lactam antibiotics are the most widely used group of antibiotics, which exert their effect by interfering with the structural crosslinking of peptidoglycans in bacterial cell walls. Over the past decades, a rapid increase in the number of beta-lactam-resistant clinical isolates is observed. Bacterial resistance to beta-lactam antibiotics can be achieved by any of the following strategies: producing inactivating enzymes called beta-lactamases, altering the beta-lactam targets of penicillin-binding proteins (PBPs), reducing transport of beta-lactams into the periplasmic space via changes in porins, and using the mechanisms for exclusion of beta-lactams by way of efflux pumps. Resistance may result from intrinsic properties of organisms, through gene mutations, and through plasmid- and transposon-specified genes.

[Modules complete in this genome]
- beta-Lactam resistance, Bla system (M00627)
